Organism: Microcaecilia unicolor. Proteins placed by automatic annotation (unreviewed entries).

Member: 4-hydroxybenzoate polyprenyltransferase (EC 2.5.1.39). Genes: UBIAD1 (A0A6P7WE91)
  menadiol + (2E,6E,10E)-geranylgeranyl diphosphate = menaquinol-4 + diphosphate [RHEA:74083]
  all-trans-decaprenyl diphosphate + 4-hydroxybenzoate = 4-hydroxy-3-(all-trans-decaprenyl)benzoate + diphosphate [RHEA:44564]

Pathway: menaquinone biosynthesis (quinol/quinone metabolism) in Microcaecilia unicolor.
